Pathway: Butanoate metabolism - Oceanimonas pelagia
KEGG pathway ope00650
Organism: Oceanimonas pelagia (Prokaryotes > Bacteria > other Gammaproteobacteria > Oceanimonas)
Projected from a reference pathway through KEGG orthologs, so not all of it need apply to this organism.
Class: Metabolism > Carbohydrate metabolism

## GABA (gamma-Aminobutyrate) shunt (module M00027, partly present)
Step 1: L-Glutamate => 4-Aminobutanoate. Reaction R00261. No gene is listed for this step.
Step 2: 4-Aminobutanoate <=> Succinate semialdehyde. 4-Aminobutanoate + 2-Oxoglutarate <=> Succinate semialdehyde + L-Glutamate (R01648, EC 2.6.1.19). Catalysed by 4-aminobutyrate aminotransferase / (S)-3-amino-2-methylpropionate transaminase / 5-aminovalerate transaminase: gabT (PU634_02510).
Step 3: Succinate semialdehyde => Succinate. Succinate semialdehyde + NAD+ + H2O <=> Succinate + NADH + H+ (R00713, EC 1.2.1.16). Catalysed by succinate-semialdehyde dehydrogenase / glutarate-semialdehyde dehydrogenase: PU634_12140, PU634_02505, PU634_01070. Alternatively: Succinate semialdehyde + NADP+ + H2O <=> Succinate + NADPH + H+ (R00714, EC 1.2.1.16, 1.2.1.79). Catalysed by succinate-semialdehyde dehydrogenase / glutarate-semialdehyde dehydrogenase: PU634_12140, PU634_02505, PU634_01070.

## Ketone body biosynthesis, acetyl-CoA => acetoacetate/3-hydroxybutyrate/acetone (module M00088, partly present)
Step 1: Acetyl-CoA <=> Acetoacetyl-CoA. 2 Acetyl-CoA <=> CoA + Acetoacetyl-CoA (R00238, EC 2.3.1.9). Catalysed by acetyl-CoA C-acetyltransferase: PU634_01725, PU634_06240.
Step 2: Acetoacetyl-CoA + Acetyl-CoA => (S)-3-Hydroxy-3-methylglutaryl-CoA. Reaction R01978. No gene is listed for this step.
Step 3: (S)-3-Hydroxy-3-methylglutaryl-CoA => Acetoacetate + Acetyl-CoA. (S)-3-Hydroxy-3-methylglutaryl-CoA <=> Acetyl-CoA + Acetoacetate (R01360, EC 4.1.3.4). Catalysed by hydroxymethylglutaryl-CoA lyase: PU634_01700.
Step 4: Acetoacetate <=> (R)-3-Hydroxybutanoate. (R)-3-Hydroxybutanoate + NAD+ <=> Acetoacetate + NADH + H+ (R01361, EC 1.1.1.30). Catalysed by 3-hydroxybutyrate dehydrogenase: PU634_04390.
Step 5: From the product of step 3: Acetoacetate => Acetone. Reaction R01366. No gene is listed for this step.

## Further reactions
  Acetoacetate => Acetoacetyl-CoA. ATP + Acetoacetate + CoA <=> AMP + Diphosphate + Acetoacetyl-CoA (R01357, EC 6.2.1.16). Catalysed by acetoacetyl-CoA synthetase: PU634_02065, PU634_04395.
  Succinate <=> Fumarate. Quinone + Succinate <=> Hydroquinone + Fumarate (R02164, EC 1.3.5.1). Catalysed by succinate dehydrogenase flavoprotein subunit: sdhA (PU634_08355); succinate dehydrogenase iron-sulfur subunit: PU634_08350; succinate dehydrogenase cytochrome b subunit: sdhC (PU634_08365); succinate dehydrogenase membrane anchor subunit: sdhD (PU634_08360).
  Pyruvate => (S)-2-Acetolactate. (S)-2-Acetolactate + CO2 <=> 2 Pyruvate (R00226, EC 2.2.1.6). Catalysed by acetolactate synthase I/II/III large subunit: ilvG (PU634_16010), PU634_00885; acetolactate synthase I/III small subunit: ilvN (PU634_00890); acetolactate synthase II small subunit: ilvM (PU634_16015).
  Crotonoyl-CoA => Butanoyl-CoA. Butanoyl-CoA + NAD+ <=> Crotonoyl-CoA + NADH + H+ (R01171, EC 1.3.1.44). Catalysed by enoyl-[acyl-carrier protein] reductase / trans-2-enoyl-CoA reductase (NAD+): PU634_10855.
  Crotonoyl-CoA <=> (S)-3-Hydroxybutanoyl-CoA. (S)-3-Hydroxybutanoyl-CoA <=> Crotonoyl-CoA + H2O (R03026, EC 4.2.1.17). Catalysed by 3-hydroxyacyl-CoA dehydrogenase / enoyl-CoA hydratase / 3-hydroxybutyryl-CoA epimerase: fadJ (PU634_08865); 3-hydroxyacyl-CoA dehydrogenase / enoyl-CoA hydratase / 3-hydroxybutyryl-CoA epimerase / enoyl-CoA isomerase: fadB (PU634_15515).
  (S)-3-Hydroxybutanoyl-CoA <=> Acetoacetyl-CoA. (S)-3-Hydroxybutanoyl-CoA + NAD+ <=> Acetoacetyl-CoA + NADH + H+ (R01975, EC 1.1.1.35). Catalysed by 3-hydroxyacyl-CoA dehydrogenase / enoyl-CoA hydratase / 3-hydroxybutyryl-CoA epimerase: fadJ; 3-hydroxyacyl-CoA dehydrogenase / enoyl-CoA hydratase / 3-hydroxybutyryl-CoA epimerase / enoyl-CoA isomerase: fadB.
  (S)-3-Hydroxybutanoyl-CoA <=> (R)-3-Hydroxybutanoyl-CoA (R03276, EC 5.1.2.3). Catalysed by 3-hydroxyacyl-CoA dehydrogenase / enoyl-CoA hydratase / 3-hydroxybutyryl-CoA epimerase: fadJ; 3-hydroxyacyl-CoA dehydrogenase / enoyl-CoA hydratase / 3-hydroxybutyryl-CoA epimerase / enoyl-CoA isomerase: fadB.
  (R)-3-Hydroxybutanoyl-CoA <=> Acetoacetyl-CoA. (R)-3-Hydroxybutanoyl-CoA + NADP+ <=> Acetoacetyl-CoA + NADPH + H+ (R01977, EC 1.1.1.36). Catalysed by acetoacetyl-CoA reductase: phbB (PU634_06235).
  (R)-3-Hydroxybutanoyl-CoA <=> Poly-beta-hydroxybutyrate. n (R)-3-Hydroxybutanoyl-CoA <=> Poly-beta-hydroxybutyrate + n CoA (R04254, EC 2.3.1.304). Catalysed by poly[(R)-3-hydroxyalkanoate] polymerase subunit PhaC: phaC (PU634_06250).
  Maleic acid <=> Fumarate (R01087, EC 5.2.1.1). Catalysed by maleate isomerase: PU634_05435.
  2-Hydroxyglutarate <=> 2-Hydroxyglutaryl-CoA. Acetyl-CoA + 2-Hydroxyglutarate <=> Acetate + 2-Hydroxyglutaryl-CoA (R04000, EC 2.8.3.12). Catalysed by glutaconate CoA-transferase, subunit A: PU634_15385; glutaconate CoA-transferase, subunit B: PU634_15380.
  Glutaconyl-1-CoA => Crotonoyl-CoA. Glutaconyl-1-CoA <=> Crotonoyl-CoA + CO2 (R03028, EC 1.3.8.6, 7.2.4.5). Catalysed by carboxybiotin decarboxylase: PU634_01935.
